# Basal transcription factors - Pyrenophora tritici-repentis
KEGG pathway ptrr03022
Organism: Pyrenophora tritici-repentis (Eukaryotes > Fungi > Ascomycetes > Dothideomycetes)
Genes are placed on KEGG's reference pathway by orthology. The organism may not use every step.
Class: Genetic Information Processing > Transcription

[Genes]
* PtrM4_032540 (6347079): (RefSeq) SPS1, Serine-threonine protein kinase [K02202; EC 2.7.11.22, 2.7.11.23]
* PtrM4_059370 (6340639): transcription initiation factor TFIID TATA-box-binding protein [K03120]
* PtrM4_034490 (6347263): transcription initiation factor TFIIA small subunit [K03123]
* PtrM4_150680 (6346480): transcription initiation factor TFIIB [K03124]
* PtrM4_094080 (6342134): transcription initiation factor TFIID subunit 13 [K03127]
* PtrM4_068740 (6341478): transcription initiation factor TFIID subunit 5 [K03130]
* PtrM4_131720 (6349199): transcription initiation factor TFIID subunit 6 [K03131]
* PtrM4_141550 (6345811): transcription initiation factor TFIID subunit 7 [K03132]
* PtrM4_009120 (6339176): transcription initiation factor TFIID subunit 10 [K03134]
* PtrM4_004940 (6340417): transcription initiation factor TFIID subunit 11 [K03135]
* PtrM4_130430 (6349089): transcription initiation factor TFIIE subunit alpha [K03136]
* PtrM4_058980 (6340526): transcription initiation factor TFIIE subunit beta [K03137]
* PtrM4_144860 (6350190): transcription initiation factor TFIIF subunit alpha [K03138]
* PtrM4_141180 (6345847): transcription initiation factor TFIIF subunit beta [K03139; EC 5.6.2.-]
* PtrM4_083740 (6348317): transcription initiation factor TFIID/TFIIF subunit [K03140]
* PtrM4_018790 (6339149): transcription initiation factor TFIIH subunit 1 [K03141]
* PtrM4_097250 (6341831): transcription initiation factor TFIIH subunit 2 [K03142]
* PtrM4_011770 (6340113): transcription initiation factor TFIIH subunit 3 [K03143]
* PtrM4_146890 (6346823): transcription initiation factor TFIIH subunit 4 [K03144]
* PtrM4_009530 (6340219): cyclin H [K06634]
* PtrM4_052950 (6345011): CDK-activating kinase assembly factor MAT1 [K10842]
* PtrM4_133250 (6349338): (RefSeq) SSL2, DNA or RNA helicase superfamily II [K10843; EC 5.6.2.4]
* PtrM4_006450 (6340486): (RefSeq) TFIIH basal transcription factor complex helicase subunit [K10844; EC 5.6.2.3]
* PtrM4_022370 (6339956): TFIIH basal transcription factor complex TTD-A subunit [K10845]
* PtrM4_141540 (6345812): transcription initiation factor TFIID subunit 3 [K14650]
* PtrM4_069400 (6341539): (RefSeq) TAF1, Transcription initiation factor TFIID, subunit TAF1 [K23358; EC 2.3.1.48]
